Lipoprotein biosynthesis (diacylglyceryl transfer) in Candidatus Methylacidithermus pantelleriae

Class: Protein modification. Proteins placed by automatic annotation (unreviewed entries).

Member: phosphatidylglycerol--prolipoprotein diacylglyceryl transferase (EC 2.5.1.145). Genes: lgt (MPNT_10077, A0A8J2FUU1)
  L-cysteinyl-[prolipoprotein] + a 1,2-diacyl-sn-glycero-3-phospho-(1'-sn-glycerol) = an S-1,2-diacyl-sn-glyceryl-L-cysteinyl-[prolipoprotein] + sn-glycerol 1-phosphate + H(+) [RHEA:56712]
